Xylan Metabolism in Microbacterium mangrovi MUSC 115
Subsystem of EMBL GEMs Microbacterium mangrovi MUSC 115, a genome-scale metabolic model of Microbacterium mangrovi MUSC 115. It holds 6 reactions and 3 genes.
The model file names no subsystems; reactions are grouped by the subsystem or pathway that their identifiers have in BiGG, VMH, KEGG or MetaCyc, so a group may be only a fragment of its pathway.

1. Alpha-glucuronidase, de-branching xylan
   H2O + Xylan (4 backbone units, 1 glcur side chain) <-> D-Glucuronate + Xylotetraose  (cytosol)

2. Exo-xylosidase
   3 H2O + Xylotetraose <-> 4 D-Xylose  (cytosol)
   Genes: WP_039402851.1 or WP_052226869.1

3. Exo-xylosidase
   2 H2O + Xylotriose <-> 3 D-Xylose  (cytosol)
   Genes: WP_039402851.1 or WP_052226869.1

4. Exo-xylosidase
   H2O + Xylobiose <-> 2 D-Xylose  (cytosol)
   Genes: WP_039402851.1 or WP_052226869.1

5. Xylanase (endo-acting) (extracellular)
   H2O + Xylan (12 backbone units, 3 glcur side chain) -> Xylan (4 backbone units, 1 glcur side chain) + Xylan (8 backbone units, 2 glcur side chain)  (extracellular space)
   Genes: WP_039399863.1

6. Xylanase (endo-acting) (extracellular)
   H2O + Xylan (8 backbone units, 2 glcur side chain) -> 2 Xylan (4 backbone units, 1 glcur side chain)  (extracellular space)
   Genes: WP_039399863.1

Genes: WP_039399863.1, WP_039402851.1, WP_052226869.1